L-methionine biosynthesis via de novo pathway in Sphenodon punctatus

Class: Amino-acid biosynthesis. Proteins placed by automatic annotation (unreviewed entries).

Sub-pathway: L-methionine from L-homocysteine (MetH route)
Step 1 of 1: methionine synthase (EC 2.1.1.13). Genes: ENSSPUG00000015898.1 (A0A8D0HEK4)
  (6S)-5-methyl-5,6,7,8-tetrahydrofolate + L-homocysteine = (6S)-5,6,7,8-tetrahydrofolate + L-methionine [RHEA:11172]

Not placed at a step:
Other members. Genes: ENSSPUG00000002431.1 (A0A8D0G956)
